Protein glycosylation in Salinispora tropica CNB-440

Class: Protein modification. Proteins placed by automatic annotation (unreviewed entries).

Other members. Genes: Strop_0778 (A4X305)
